# Citrate cycle (TCA cycle) - Corynebacterium falsenii
KEGG pathway cfn00020
Organism: Corynebacterium falsenii (Prokaryotes > Bacteria > Actinomycetota > Corynebacterium)
Genes are placed on KEGG's reference pathway by orthology. The organism may not use every step.
Class: Metabolism > Carbohydrate metabolism

Citrate cycle (TCA cycle, Krebs cycle) (module M00009, complete in this genome)
Step 1: Acetyl-CoA + Oxaloacetate <=> Citrate. Citrate + CoA <=> Acetyl-CoA + H2O + Oxaloacetate (R00351, EC 2.3.3.1, 2.3.3.5). Catalysed by citrate synthase: gltA (CFAL_02605); 2-methylcitrate synthase: CFAL_09145.
Step 2: Citrate <=> Isocitrate. Citrate <=> cis-Aconitate + H2O (R01325, EC 4.2.1.3). Catalysed by aconitate hydratase: CFAL_05450. Then: Isocitrate <=> cis-Aconitate + H2O (R01900, EC 4.2.1.3). Catalysed by aconitate hydratase: CFAL_05450. Alternatively: Citrate <=> Isocitrate (R01324, EC 4.2.1.3). Catalysed by aconitate hydratase: CFAL_05450.
Step 3: Isocitrate => 2-Oxoglutarate. Isocitrate + NADP+ <=> Oxalosuccinate + NADPH + H+ (R01899, EC 1.1.1.42). Catalysed by isocitrate dehydrogenase: CFAL_09280. Then: Oxalosuccinate <=> 2-Oxoglutarate + CO2 (R00268, EC 1.1.1.42). Catalysed by isocitrate dehydrogenase: CFAL_09280. Alternatively: Isocitrate + NADP+ <=> 2-Oxoglutarate + CO2 + NADPH + H+ (R00267, EC 1.1.1.42). Catalysed by isocitrate dehydrogenase: CFAL_09280.
Step 4: 2-Oxoglutarate + Enzyme N6-(lipoyl)lysine => [Dihydrolipoyllysine-residue succinyltransferase] S-succinyldihydrolipoyllysine. 2-Oxoglutarate + Thiamin diphosphate <=> 3-Carboxy-1-hydroxypropyl-ThPP + CO2 (R00621, EC 1.2.4.2). Catalysed by multifunctional 2-oxoglutarate metabolism enzyme: kgd (CFAL_07545). Then: 3-Carboxy-1-hydroxypropyl-ThPP + Enzyme N6-(lipoyl)lysine <=> [Dihydrolipoyllysine-residue succinyltransferase] S-succinyldihydrolipoyllysine + Thiamin diphosphate (R03316, EC 1.2.4.2). Catalysed by multifunctional 2-oxoglutarate metabolism enzyme: kgd. Alternatively: 2-Oxoglutarate + Enzyme N6-(lipoyl)lysine <=> [Dihydrolipoyllysine-residue succinyltransferase] S-succinyldihydrolipoyllysine + CO2 (R01700, EC 1.2.4.2). Catalysed by multifunctional 2-oxoglutarate metabolism enzyme: kgd.
Step 5: [Dihydrolipoyllysine-residue succinyltransferase] S-succinyldihydrolipoyllysine <=> Succinyl-CoA + Enzyme N6-(dihydrolipoyl)lysine. Succinyl-CoA + Enzyme N6-(dihydrolipoyl)lysine <=> CoA + [Dihydrolipoyllysine-residue succinyltransferase] S-succinyldihydrolipoyllysine (R02570, EC 2.3.1.61). Catalysed by multifunctional 2-oxoglutarate metabolism enzyme: kgd.
Step 6: Enzyme N6-(dihydrolipoyl)lysine <=> Enzyme N6-(lipoyl)lysine. Enzyme N6-(dihydrolipoyl)lysine + NAD+ <=> Enzyme N6-(lipoyl)lysine + NADH + H+ (R07618, EC 1.8.1.4). Catalysed by dihydrolipoyl dehydrogenase: CFAL_10870.
Step 7: Succinyl-CoA <=> Succinate. ATP + Succinate + CoA <=> ADP + Orthophosphate + Succinyl-CoA (R00405, EC 6.2.1.5). Catalysed by succinyl-CoA synthetase alpha subunit: CFAL_10110; succinyl-CoA synthetase beta subunit: CFAL_10115. Alternatively: Succinyl-CoA + Acetate <=> Acetyl-CoA + Succinate (R10343, EC 2.8.3.18). Catalysed by succinyl-CoA:acetate CoA-transferase: CFAL_02325.
Step 8: Succinate <=> Fumarate. Quinone + Succinate <=> Hydroquinone + Fumarate (R02164, EC 1.3.5.1). Catalysed by succinate dehydrogenase flavoprotein subunit: sdhA (CFAL_10815); succinate dehydrogenase iron-sulfur subunit: CFAL_10810; succinate dehydrogenase cytochrome b subunit: CFAL_10820.
Step 9: Fumarate <=> (S)-Malate. (S)-Malate <=> Fumarate + H2O (R01082, EC 4.2.1.2). Catalysed by fumarate hydratase, class II: CFAL_08075.
Step 10: (S)-Malate => Oxaloacetate. (S)-Malate + NAD+ <=> Oxaloacetate + NADH + H+ (R00342, EC 1.1.1.37). Catalysed by malate dehydrogenase: CFAL_03245. Alternatively: (S)-Malate + Quinone <=> Oxaloacetate + Hydroquinone (R00361, EC 1.1.5.4). Catalysed by malate dehydrogenase (quinone): CFAL_06420.

Pyruvate oxidation, pyruvate => acetyl-CoA (module M00307, complete in this genome)
Step 1: Pyruvate + Thiamin diphosphate => 2-(alpha-Hydroxyethyl)thiamine diphosphate. Pyruvate + Thiamin diphosphate <=> 2-(alpha-Hydroxyethyl)thiamine diphosphate + CO2 (R00014, EC 1.2.4.1). Catalysed by pyruvate dehydrogenase E1 component: CFAL_04015.
Step 2: 2-(alpha-Hydroxyethyl)thiamine diphosphate + Enzyme N6-(lipoyl)lysine <=> [Dihydrolipoyllysine-residue acetyltransferase] S-acetyldihydrolipoyllysine + Thiamin diphosphate (R03270, EC 1.2.4.1). Catalysed by pyruvate dehydrogenase E1 component: CFAL_04015.
Step 3: [Dihydrolipoyllysine-residue acetyltransferase] S-acetyldihydrolipoyllysine <=> Acetyl-CoA + Enzyme N6-(dihydrolipoyl)lysine. Acetyl-CoA + Enzyme N6-(dihydrolipoyl)lysine <=> CoA + [Dihydrolipoyllysine-residue acetyltransferase] S-acetyldihydrolipoyllysine (R02569, EC 2.3.1.12). Catalysed by pyruvate dehydrogenase E2 component (dihydrolipoyllysine-residue acetyltransferase): CFAL_04185.
  Alternative to steps 1-3: Pyruvate => Acetyl-CoA. Pyruvate + CoA + NAD+ <=> Acetyl-CoA + CO2 + NADH + H+ (R00209, EC 1.2.1.104). Catalysed by pyruvate dehydrogenase E1 component: CFAL_04015; dihydrolipoyl dehydrogenase: CFAL_10870; pyruvate dehydrogenase E2 component (dihydrolipoyllysine-residue acetyltransferase): CFAL_04185.
Step 4: Enzyme N6-(dihydrolipoyl)lysine <=> Enzyme N6-(lipoyl)lysine. Reaction R07618 (CFAL_10870), as in step 6 of module M00009.

Further reactions
  Oxaloacetate => Phosphoenolpyruvate. GTP + Oxaloacetate <=> GDP + Phosphoenolpyruvate + CO2 (R00431, EC 4.1.1.32). Catalysed by phosphoenolpyruvate carboxykinase (GTP): CFAL_00935.
  Oxaloacetate => Phosphoenolpyruvate. ITP + Oxaloacetate <=> IDP + Phosphoenolpyruvate + CO2 (R00726, EC 4.1.1.32). Catalysed by phosphoenolpyruvate carboxykinase (GTP): CFAL_00935.

Modules complete in this genome
  Citrate cycle, first carbon oxidation, oxaloacetate => 2-oxoglutarate (M00010)
  Citrate cycle, second carbon oxidation, 2-oxoglutarate => oxaloacetate (M00011)
  Gluconeogenesis, oxaloacetate => fructose-6P (M00003)
  Citrate cycle (TCA cycle, Krebs cycle) (M00009)
  Pyruvate oxidation, pyruvate => acetyl-CoA (M00307)
  Methylcitrate cycle (M00982)
